Organism: Caldisericum exile AZM16c01. Proteins placed by automatic annotation (unreviewed entries).

Sub-pathway: FMN from riboflavin (ATP route)
Step 1 of 1: riboflavin kinase (EC 2.7.1.26); FAD synthase (EC 2.7.7.2). Genes: ribF (CSE_04610, A0A7U6JGP8)
  riboflavin + ATP = FMN + ADP + H(+) [RHEA:14357]
  FMN + ATP + H(+) = FAD + diphosphate [RHEA:17237]

Pathway: FMN biosynthesis (cofactor biosynthesis) in Caldisericum exile AZM16c01.
